76258.3 (emmamglass/ProbioticsAndWomensHealth): Histidine metabolism
Organism: Vibrio rumoiensis
13 reactions and 18 genes.
The model file names no subsystems; reactions are grouped by the subsystem or pathway that their identifiers have in BiGG, VMH, KEGG or MetaCyc, so a group may be only a fragment of its pathway.
Identifiers like vni:VIBNI_A2292 are KEGG genes, often of other species, which seem to stand in for this genome's matching genes.

- ATP + PRPP -> Phosphoribosyl-ATP + PPi + H+ in the cytosol. Phosphoribosyladenosine Triphosphate:Pyrophosphate Phosphoribosyltransferase (EC 2.4.2.17), encoded by vni:VIBNI_A2292.
- H2O + Phosphoribosyl-ATP -> Phosphoribosyl-AMP + PPi + 2 H+ in the cytosol. Phosphoribosyl-Atp Pyrophosphatase (EC 3.6.1.31), encoded by psl:Psta_2019 or vff:VITFI_CDS0187 or vsc:VSVS12_02057.
- H2O + Phosphoribosyl-AMP <-> phosphoribosylformiminoaicar-phosphate in the cytosol. 1-(5-phospho-D-ribosyl)-AMP 1,6-hydrolase (EC 3.5.4.19), encoded by psl:Psta_2019 or vff:VITFI_CDS0187 or vsc:VSVS12_02057.
- phosphoribosylformiminoaicar-phosphate <-> phosphoribulosylformimino-AICAR-phosphate in the cytosol. 1-(5-Phosphoribosyl)-5-[(5-Phosphoribosylamino)Methylideneamino]Imidazole-4-Carboxamide Ketol-Isomerase (EC 5.3.1.16), encoded by vpa:VP1142.
- L-Glutamine + phosphoribulosylformimino-AICAR-phosphate -> D-erythro-imidazol-glycerol-phosphate + L-Glutamate + H+ + AICAR in the cytosol. GLUTAMIDOTRANS-RXN (EC 2.4.2.-, 4.1.3.-, 4.3.2.10), encoded by vfi:VF_1016 or rsy:RSUY_05230 or sbx:CA265_03610 or vpk:M636_16070.
- L-Glutamate + imidazole acetol-phosphate <-> 2-Oxoglutarate + L-histidinol-phosphate in the cytosol. 5-Amino-2-oxopentanoate:2-oxoglutarate aminotransferase (EC 2.6.1.9), encoded by ppr:PBPRB1129 or vpf:M634_07615.
- L-histidinol-phosphate + H2O -> Phosphate + L-Histidinol in the cytosol. HISTIDPHOS-RXN (EC 3.1.3.15), encoded by dhd:Dhaf_2109 or vta:A1067.
- L-Histidinol + NAD <-> NADH + H+ + L-Histidinal in the cytosol. Histidinol dehydrogenase (EC 1.1.1.23), encoded by vni:VIBNI_A2291.
- L-Histidinal + H2O + NAD <-> L-Histidine + NADH + 2 H+ in the cytosol. Histidinal dehydrogenase (EC 1.1.1.23), encoded by vni:VIBNI_A2291.
- L-Histidine -> Urocanate + NH3 in the cytosol. L-Histidine Ammonia-Lyase (Urocanate-Forming) (EC 4.3.1.3), encoded by ppr:PBPRB0112.
- H+ + L-Histidine -> Histamine + CO2 in the cytosol. L-Histidine Carboxy-Lyase (Histamine-Forming) (EC 4.1.1.22, 4.1.1.28), encoded by lep:Lepto7376_0439.
- D-erythro-imidazol-glycerol-phosphate -> imidazole acetol-phosphate + H2O in the cytosol. D-erythro-1-(Imidazol-4-yl)glycerol 3-phosphate hydro-lyase (EC 4.2.1.19), encoded by vta:A1067.
- Imidazole acetaldehyde + H2O + NAD <-> 4-Imidazoleacetate + NADH + 2 H+ in the cytosol. Imidazole acetaldehyde:NAD+ oxidoreductase (EC 1.2.1.3), encoded by sld:T261_0279 or bxe:Bxe_A0172.

Genes: vni:VIBNI_A2291, vni:VIBNI_A2292, vpa:VP1142, psl:Psta_2019, vff:VITFI_CDS0187, vsc:VSVS12_02057, vfi:VF_1016, rsy:RSUY_05230, sbx:CA265_03610, vpk:M636_16070, sld:T261_0279, bxe:Bxe_A0172, ppr:PBPRB0112, dhd:Dhaf_2109, vta:A1067, lep:Lepto7376_0439, ppr:PBPRB1129, vpf:M634_07615